Organism: Pedobacter changchengzhani. Proteins placed by automatic annotation (unreviewed entries).

Sub-pathway: IMP from hypoxanthine
Step 1 of 1: hypoxanthine phosphoribosyltransferase (EC 2.4.2.8). Genes: hpt (EZJ43_04315, A0A4R5MQ69)
  GMP + diphosphate = guanine + 5-phospho-alpha-D-ribose 1-diphosphate [RHEA:25424]
  IMP + diphosphate = hypoxanthine + 5-phospho-alpha-D-ribose 1-diphosphate [RHEA:17973]

Pathway: IMP biosynthesis via salvage pathway (purine metabolism) in Pedobacter changchengzhani.
